Selenocysteinyl-tRNA(Sec) biosynthesis in Desulfoplanes formicivorans

Class: Aminoacyl-tRNA biosynthesis. Proteins placed by automatic annotation (unreviewed entries).

Sub-pathway: L-seryl-tRNA(Sec) from L-serine and tRNA(Sec)
Step 1 of 1: serine--tRNA ligase (EC 6.1.1.11). Genes: serS (DPF_0702, A0A194AFZ2)
  tRNA(Ser) + L-serine + ATP = L-seryl-tRNA(Ser) + AMP + diphosphate + H(+) [RHEA:12292]
  tRNA(Sec) + L-serine + ATP = L-seryl-tRNA(Sec) + AMP + diphosphate + H(+) [RHEA:42580]

Sub-pathway: selenocysteinyl-tRNA(Sec) from L-seryl-tRNA(Sec) (bacterial route)
Step 1 of 1: L-seryl-tRNA(Sec) selenium transferase (EC 2.9.1.1). Genes: selA (DPF_2008, A0A194AJQ5)
  L-seryl-tRNA(Sec) + selenophosphate + H(+) = L-selenocysteinyl-tRNA(Sec) + phosphate [RHEA:22728]
